Pathway: Two-component system - Mesorhizobium jarvisii
KEGG pathway mjr02020
Organism: Mesorhizobium jarvisii (Prokaryotes > Bacteria > Alphaproteobacteria > Mesorhizobium)
Projected from a reference pathway through KEGG orthologs, so not all of it need apply to this organism.
Class: Environmental Information Processing > Signal transduction

[Interactions and regulation (reference wiring, genes placed by orthology)]
* Orthophosphate is linked to EB229_34180 [phoR] (relation type not given).
* EB229_34180 [phoR] activates phoB/EB229_33155 [phoB]/EB229_34615 [phoB] by phosphorylation.
* Potassium cation is linked to EB229_11430 [envZ] (relation type not given).
* EB229_11430 [envZ] activates EB229_11435 [ompR] by phosphorylation.
* Potassium cation activates EB229_09535 [kdpD].
* EB229_09535 [kdpD] activates EB229_09540 [kdpE] by phosphorylation.
* EB229_09540 [kdpE] induces expression of kdpA, kdpB and kdpC.
* EB229_26900 [tctE] activates EB229_26895 [tctD] by phosphorylation.
* EB229_26895 [tctD] induces expression of EB229_09310 [tctA]/EB229_09355 [tctA], EB229_09315 [tctB]/EB229_09350 [tctB] and EB229_09320 [tctC]/EB229_09345 [tctC].
* EB229_00980 [glnD] activates EB229_23495 [glnB].
* EB229_23495 [glnB] activates EB229_23265 [glnL].
* EB229_23265 [glnL] activates ntrC by phosphorylation.
* ntrC induces expression of glnA group (glnA, glnT, EB229_01775 [glnA], EB229_05655 [glnA], EB229_09720 [glnA], EB229_13010 [glnA], EB229_23515 [glnA], EB229_29955 [glnA]).
* Nitrogen is linked to EB229_23265 [glnL] and EB229_23255 [ntrY] (relation type not given).
* EB229_23255 [ntrY] activates EB229_23250 [ntrX] by phosphorylation.
* EB229_23250 [ntrX] induces expression of nifA.
* Succinate/(S)-Malate/L-Aspartate is linked to EB229_30020 [dctB] (relation type not given).
* EB229_30020 [dctB] activates EB229_30015 [dctD]/EB229_33440 [dctD] by phosphorylation.
* EB229_30015 [dctD]/EB229_33440 [dctD] induces expression of EB229_30025 [dctA]/EB229_33450 [dctA].
* EB229_02010 [chvG] activates EB229_02005 [chvI] by phosphorylation.
* EB229_28065 [divJ] activates EB229_21335 [pleD] and EB229_21330 [divK] by phosphorylation.
* EB229_21330 [divK] activates EB229_22780 [pleC]/EB229_27860 [pleC].
* EB229_21330 [divK] indirectly inhibits EB229_21685 [cckA].
* EB229_21685 [cckA] activates EB229_10880 [chpT] by phosphorylation.
* EB229_10880 [chpT] inhibits EB229_09850 [cpdR] by phosphorylation.
* EB229_10880 [chpT] activates EB229_10870 [ctrA] by phosphorylation.
* EB229_22780 [pleC]/EB229_27860 [pleC] activates EB229_21335 [pleD] by phosphorylation.
* EB229_21335 [pleD] is linked to 3',5'-Cyclic diGMP (relation type not given).
* Oxygen is linked to EB229_15250 [fixL] (relation type not given).
* EB229_15250 [fixL] activates EB229_15245 [fixJ] by phosphorylation.
* EB229_15245 [fixJ] induces expression of nifA and EB229_15085 [fixK]/EB229_15325 [fixK].
* EB229_13910 [rpfG] acts indirectly on rpoN.
* EB229_01075 [regB]/EB229_14270 [regB] activates EB229_01070 [regA]/EB229_14275 [regA] by phosphorylation.
* EB229_01070 [regA]/EB229_14275 [regA] induces expression of EB229_00325 [CYC] group (EB229_00325 [CYC], EB229_11090 [CYC], EB229_20715 [CYC], EB229_34780 [CYC]), nifA, petA, EB229_11270 [CYTB], EB229_11275 [CYC1], ccoN, ccoO, EB229_13865 [ccoQ]/EB229_31245 [ccoQ], ccoP, EB229_04315 [cydA] and EB229_04310 [cydB].

[Genes]
* EB229_34180: two-component sensor histidine kinase [K07636; EC 2.7.13.3]
* phoB (EB229_07335): phosphate regulon transcriptional regulatory protein PhoB [K07657]
* EB229_33155: DNA-binding response regulator [K07657]
* EB229_34615: DNA-binding response regulator [K07657]
* pstS (EB229_07310): phosphate ABC transporter substrate-binding protein PstS [K02040]
* EB229_11280: phosphatase PAP2 family protein [K09474; EC 3.1.3.2]
* EB229_11430: two-component sensor histidine kinase [K07638; EC 2.7.13.3]
* EB229_11435: DNA-binding response regulator [K07659]
* EB229_02315: DegQ family serine endoprotease [K04771; EC 3.4.21.107]
* EB229_19140: DegQ family serine endoprotease [K04771; EC 3.4.21.107]
* EB229_27885: Do family serine endopeptidase [K04771; EC 3.4.21.107]
* EB229_35415: Do family serine endopeptidase [K04771; EC 3.4.21.107]
* EB229_03470: efflux RND transporter periplasmic adaptor subunit [K07799]
* mdtA (EB229_10555): MdtA/MuxA family multidrug efflux RND transporter periplasmic adaptor subunit [K07799]
* EB229_19215: efflux RND transporter periplasmic adaptor subunit [K07799]
* EB229_03475: acriflavine resistance protein B [K07788]
* EB229_19220: efflux RND transporter permease subunit [K07788]
* EB229_10545: nodulation protein [K07789]
* EB229_10310: flagellin [K02406]
* EB229_10315: flagellin [K02406]
* motA (EB229_10390): flagellar motor stator protein MotA [K02556]
* EB229_09535: sensor histidine kinase KdpD [K07646; EC 2.7.13.3]
* EB229_09540: DNA-binding response regulator [K07667]
* kdpA (EB229_09515): potassium-transporting ATPase subunit KdpA [K01546]
* kdpB (EB229_09525): K(+)-transporting ATPase subunit B [K01547; EC 7.2.2.6]
* kdpC (EB229_09530): potassium-transporting ATPase subunit KdpC [K01548]
* EB229_26900: sensor histidine kinase [K07649; EC 2.7.13.3]
* EB229_26895: response regulator [K07774]
* EB229_09310: tripartite tricarboxylate transporter permease [K07793]
* EB229_09355: tripartite tricarboxylate transporter permease [K07793]
* EB229_09315: tripartite tricarboxylate transporter TctB family protein [K07794]
* EB229_09350: tripartite tricarboxylate transporter TctB family protein [K07794]
* EB229_09320: tripartite tricarboxylate transporter substrate binding protein BugD [K07795]
* EB229_09345: tripartite tricarboxylate transporter substrate binding protein [K07795]
* EB229_25435: heme A synthase [K02259; EC 1.17.99.9]
* dnaA (EB229_00005): chromosomal replication initiator protein DnaA [K02313]
* EB229_02010: HAMP domain-containing protein [K14980; EC 2.7.13.3]
* EB229_02005: DNA-binding response regulator [K14981]
* EB229_18270: D-alanyl-D-alanine dipeptidase [K08641; EC 3.4.13.22]
* EB229_04765: CoA ester lyase [K01644; EC 4.1.3.34]
* EB229_21150: CoA ester lyase [K01644; EC 4.1.3.34]
* EB229_32420: CoA ester lyase [K01644; EC 4.1.3.34]
* EB229_04120: DNA-binding response regulator [K07684]
* EB229_35750: DNA-binding response regulator [K07684]
* EB229_09125: fatty acid desaturase [K10255; EC 1.14.19.23, 1.14.19.45]
* EB229_08380: Flp family type IVb pilin [K02651]
* EB229_12840: Flp family type IVb pilin [K02651]
* EB229_12845: Flp family type IVb pilin [K02651]
* EB229_16710: Flp family type IVb pilin [K02651]
* EB229_29115: Flp family type IVb pilin [K02651]
* EB229_29120: Flp family type IVb pilin [K02651]
* EB229_34370: Flp family type IVb pilin [K02651]
* cpaB (EB229_12835): Flp pilus assembly protein CpaB [K02279]
* cpaB (EB229_21175): Flp pilus assembly protein CpaB [K02279]
* cpaB (EB229_34360): Flp pilus assembly protein CpaB [K02279]
* EB229_12830: type II and III secretion system protein family protein [K02280]
* EB229_21180: type II and III secretion system protein family protein [K02280]
* EB229_34355: type II and III secretion system protein family protein [K02280]
* EB229_12805: pilus assembly protein [K02282]
* EB229_21190: response regulator [K02282]
* EB229_34345: CtpF protein [K02282]
* EB229_12850: CpaF family protein [K02283; EC 7.4.2.8]
* EB229_21195: CpaF family protein [K02283; EC 7.4.2.8]
* EB229_34340: CpaF family protein [K02283; EC 7.4.2.8]
* EB229_12855: type II secretion system protein F [K12510]
* EB229_21200: type II secretion system protein F [K12510]
* EB229_34335: pilus assembly protein [K12510]
* EB229_12860: type II secretion system F family protein [K12511]
* EB229_21205: type II secretion system F family protein [K12511]
* EB229_34330: type II secretion system F family protein [K12511]
* EB229_28320: hypothetical protein [K27080]
* EB229_00980: [protein-PII] uridylyltransferase [K00990; EC 2.7.7.59]
* EB229_23495: nitrogen regulatory protein P-II [K04751]
* EB229_23265: nitrogen regulation protein NR(II) [K07708; EC 2.7.13.3]
* ntrC (EB229_23260): nitrogen regulation protein NR(I) [K07712]
* EB229_01775: glutamine synthetase [K01915; EC 6.3.1.2]
* EB229_05655: glutamine synthetase [K01915; EC 6.3.1.2]
* EB229_09720: glutamine synthetase [K01915; EC 6.3.1.2]
* EB229_13010: glutamine synthetase [K01915; EC 6.3.1.2]
* glnA (EB229_23500): type I glutamate--ammonia ligase [K01915; EC 6.3.1.2]
* EB229_23515: glutamine synthetase [K01915; EC 6.3.1.2]
* glnT (EB229_29695): type III glutamate--ammonia ligase [K01915; EC 6.3.1.2]
* EB229_29955: glutamine synthetase [K01915; EC 6.3.1.2]
* EB229_23255: PAS domain-containing sensor histidine kinase [K13598; EC 2.7.13.3]
* EB229_23250: sigma-54-dependent Fis family transcriptional regulator [K13599]
* nifA (EB229_33385): nif-specific transcriptional activator NifA [K02584]
* nifA (EB229_33465): nif-specific transcriptional activator NifA [K02584]
* EB229_06790: acetyl-CoA C-acetyltransferase [K00626; EC 2.3.1.9]
* EB229_28210: thiolase domain-containing protein [K00626; EC 2.3.1.9]
* EB229_31165: acetyl-CoA C-acetyltransferase [K00626; EC 2.3.1.9]
* EB229_34240: acetyl-CoA C-acetyltransferase [K00626; EC 2.3.1.9]
* EB229_30020: sensor histidine kinase [K10125; EC 2.7.13.3]
* EB229_30015: sigma-54-dependent Fis family transcriptional regulator [K10126]
* EB229_33440: sigma-54-dependent Fis family transcriptional regulator [K10126]
* EB229_30025: dicarboxylate/amino acid:cation symporter [K11103]
* EB229_33450: dicarboxylate/amino acid:cation symporter [K11103]
* rpoN (EB229_09225): RNA polymerase sigma-54 factor [K03092]
* rpoN (EB229_33330): RNA polymerase sigma-54 factor [K03092]
* EB229_10875: response regulator [K03413]
* EB229_22780: sensor histidine kinase [K07716; EC 2.7.13.3]
* EB229_27860: PAS domain S-box protein [K07716; EC 2.7.13.3]
* EB229_21335: PleD family two-component system response regulator [K02488; EC 2.7.7.65]
* EB229_28065: PAS domain-containing sensor histidine kinase [K11357; EC 2.7.13.3]
* EB229_21330: response regulator [K11443]
* EB229_21685: PAS domain-containing sensor histidine kinase [K13587; EC 2.7.13.3]
* EB229_10880: histidine phosphotransferase [K13588]
* EB229_10870: DNA-binding response regulator [K13584]
* EB229_09850: response regulator [K13589]
* EB229_01685: ABC transporter substrate-binding protein [K11688]
* EB229_01665: TRAP transporter small permease subunit [K11689]
* EB229_01670: TRAP transporter large permease subunit [K11690]
* EB229_15250: PAS domain-containing sensor histidine kinase [K14986; EC 2.7.13.3]
* EB229_15245: response regulator [K14987]
* EB229_15085: transcriptional regulator [K15861]
* EB229_15325: transcriptional regulator [K15861]
* EB229_13910: response regulator [K13815]
* EB229_23180: Crp/Fnr family transcriptional regulator [K10914]
* EB229_26995: Crp/Fnr family transcriptional regulator [K10914]
* EB229_24025: glutaminase [K01425; EC 3.5.1.2]
* EB229_01075: sensor histidine kinase [K15011; EC 2.7.13.3]
* EB229_14270: sensor histidine kinase [K15011; EC 2.7.13.3]
* EB229_01070: DNA-binding response regulator [K15012]
* EB229_14275: DNA-binding response regulator [K15012]
* petA (EB229_11265): ubiquinol-cytochrome c reductase iron-sulfur subunit [K00411; EC 7.1.1.8]
* EB229_11270: cytochrome b [K00412]
* EB229_11275: cytochrome c1 family protein [K00413]
* EB229_00325: cytochrome c family protein [K08738]
* EB229_11090: cytochrome c family protein [K08738]
* EB229_20715: cytochrome c family protein [K08738]
* EB229_34780: hypothetical protein [K08738]
* ccoN (EB229_13875): cytochrome-c oxidase, cbb3-type subunit I [K00404; EC 7.1.1.9]
* ccoN (EB229_31255): cytochrome-c oxidase, cbb3-type subunit I [K00404; EC 7.1.1.9]
* ccoO (EB229_13870): cytochrome-c oxidase, cbb3-type subunit II [K00405]
* ccoO (EB229_31250): cytochrome-c oxidase, cbb3-type subunit II [K00405]
* EB229_13865: CcoQ/FixQ family Cbb3-type cytochrome c oxidase assembly chaperone [K00407]
* EB229_31245: CcoQ/FixQ family Cbb3-type cytochrome c oxidase assembly chaperone [K00407]
* ccoP (EB229_13860): cytochrome-c oxidase, cbb3-type subunit III [K00406]
* ccoP (EB229_31240): cytochrome-c oxidase, cbb3-type subunit III [K00406]
* EB229_04315: cytochrome ubiquinol oxidase subunit I [K00425; EC 7.1.1.7]
* EB229_04310: cytochrome d ubiquinol oxidase subunit II [K00426; EC 7.1.1.7]
* EB229_20490: transporter [K12340]
* EB229_14060: sugar ABC transporter substrate-binding protein [K01991]
* EB229_25495: polysaccharide export protein [K01991]
* EB229_25490: chain-length determining protein [K16692; EC 2.7.10.3]
